Pathway: Insect hormone biosynthesis - Cydia strobilella (spruce-seed moth)
KEGG pathway cstb00981
Organism: Cydia strobilella (spruce-seed moth) (Eukaryotes > Animals > Insects > Lepidoptera)
Projected from a reference pathway through KEGG orthologs, so not all of it need apply to this organism.
Class: Metabolism > Metabolism of terpenoids and polyketides

Juvenile hormone biosynthesis, insects, farnesyl-PP => juvenile hormone III (module M01047, complete in this genome):
1. trans,trans-Farnesyl diphosphate => (2E,6E)-Farnesol. Reaction R08144. No gene is listed for this step.
2. (2E,6E)-Farnesol => 2-trans,6-trans-Farnesal. (2E,6E)-Farnesol + NADP+ <=> 2-trans,6-trans-Farnesal + NADPH + H+ (R03264, EC 1.1.1.216). Catalysed by NADP+-dependent farnesol dehydrogenase: 134750389, 134750401.
3. 2-trans,6-trans-Farnesal => Farnesoic acid. 2-trans,6-trans-Farnesal + NAD+ + H2O <=> Farnesoic acid + NADH + H+ (R08146, EC 1.2.1.3). Catalysed by aldehyde dehydrogenase (NAD+): 134742642, 134742653, 134743607, 134743608, 134743609, 134743610, Aldh (134749003), Aldh-III (134749541).
4. Farnesoic acid => Methyl farnesoate. Farnesoic acid + S-Adenosyl-L-methionine <=> Methyl farnesoate + S-Adenosyl-L-homocysteine (R08147, EC 2.1.1.325). Catalysed by juvenile hormone-III synthase: Jhamt (134742170), 134743806, 134755339.
5. Methyl farnesoate => Juvenile hormone III. Methyl farnesoate + [Reduced NADPH---hemoprotein reductase] + Oxygen <=> Juvenile hormone III + [Oxidized NADPH---hemoprotein reductase] + H2O (R08148, EC 1.14.14.127). Catalysed by methyl farnesoate epoxidase / farnesoate epoxidase: P450 (134745137).
6. From the product of step 3: Farnesoic acid => Juvenile hormone III acid. Farnesoic acid + [Reduced NADPH---hemoprotein reductase] + Oxygen <=> Juvenile hormone III acid + [Oxidized NADPH---hemoprotein reductase] + H2O (R10925, EC 1.14.14.128). Catalysed by methyl farnesoate epoxidase / farnesoate epoxidase: P450.
7. Juvenile hormone III acid => Juvenile hormone III. Juvenile hormone III acid + S-Adenosyl-L-methionine <=> Juvenile hormone III + S-Adenosyl-L-homocysteine (R08151, EC 2.1.1.325). Catalysed by juvenile hormone-III synthase: Jhamt, 134743806, 134755339.

Molting hormone biosynthesis, insects, 2,22,25-trideoxyecdysone => ecdysone => 20-hydroxyecdysone (module M01013, complete in this genome):
1. 2,22,25-Trideoxyecdysone <=> 2,22-Dideoxyecdysone (R08133, EC 1.14.-.-). Catalysed by ecdysteroid 25-hydroxylase: phtm (134742470).
2. 2,22-Dideoxyecdysone => 2-Deoxyecdysone. 2,22-Dideoxyecdysone + Oxygen + 2 Reduced adrenal ferredoxin + 2 H+ <=> 2-Deoxyecdysone + 2 Oxidized adrenal ferredoxin + H2O (R08134, EC 1.14.15.44). Catalysed by 3-dehydro-2,22-dideoxyecdysone 22-hydroxylase: dib (134742902).
3. 2-Deoxyecdysone <=> Ecdysone (R08135, EC 1.14.-.-). Catalysed by ecdysteroid 2-hydroxylase: sad (134746156).
4. Ecdysone => 20-Hydroxyecdysone. Ecdysone + Reduced acceptor + Oxygen <=> 20-Hydroxyecdysone + Acceptor + H2O (R02374, EC 1.14.99.22). Catalysed by ecdysone 20-monooxygenase: shd (134756096).

Further reactions:
  Juvenile hormone III acid => (10S)-Juvenile hormone III acid diol. Juvenile hormone III acid + H2O <=> (10S)-Juvenile hormone III acid diol (R08152). Catalysed by juvenile hormone epoxide hydrolase: 134744983, 134744984, 134754700.
  Juvenile hormone III => (10S)-Juvenile hormone III diol. Juvenile hormone III + H2O <=> (10S)-Juvenile hormone III diol (R08153). Catalysed by juvenile hormone epoxide hydrolase: 134744983, 134744984, 134754700.
  Ecdysone => 3-Dehydroecdysone. Ecdysone + Oxygen <=> 3-Dehydroecdysone + Hydrogen peroxide (R02373, EC 1.1.3.16). Catalysed by ecdysone oxidase: 134744017.
  Cholesterol => 7-Dehydrocholesterol. Cholesterol + Oxygen + NADH + H+ <=> 7-Dehydrocholesterol + NAD+ + 2 H2O (R11007, EC 1.14.19.21). Catalysed by cholesterol 7-desaturase: 134753305.
  7-Dehydrocholesterol <=> 14alpha-Hydroxy-5beta-cholest-7-ene-3,6-dione (R08132). Catalysed by cytochrome P450 family 307 subfamily A: Cyp307a1 (134753384).
  14alpha-Hydroxy-5beta-cholest-7-ene-3,6-dione <=> 2,22-Dideoxy-3-dehydroecdysone (R08136, EC 1.14.-.-). Catalysed by ecdysteroid 25-hydroxylase: phtm.
  2,22-Dideoxy-3-dehydroecdysone => 3-Dehydro-2-deoxyecdysone. 2,22-Dideoxy-3-dehydroecdysone + Oxygen + 2 Reduced adrenal ferredoxin + 2 H+ <=> 3-Dehydro-2-deoxyecdysone + 2 Oxidized adrenal ferredoxin + H2O (R08138, EC 1.14.15.44). Catalysed by 3-dehydro-2,22-dideoxyecdysone 22-hydroxylase: dib.
  3-Dehydro-2-deoxyecdysone <=> 3-Dehydroecdysone (R08139, EC 1.14.-.-). Catalysed by ecdysteroid 2-hydroxylase: sad.
  Cholesterol => 7-Dehydrocholesterol. Cholesterol + Oxygen + NADPH + H+ <=> 7-Dehydrocholesterol + NADP+ + 2 H2O (R11008, EC 1.14.19.21). Catalysed by cholesterol 7-desaturase: 134753305.

Modules complete in this genome:
  Molting hormone biosynthesis, insects, 2,22,25-trideoxyecdysone => ecdysone => 20-hydroxyecdysone (M01013)
  Juvenile hormone biosynthesis, insects, farnesyl-PP => juvenile hormone III (M01047)
